Protein lipoylation via endogenous pathway in Plectonema cf. radiosum LEGE 06105

Class: Protein modification. Proteins placed by automatic annotation (unreviewed entries).

Sub-pathway: protein N(6)-(lipoyl)lysine from octanoyl-[acyl-carrier-protein]
Step 1 of 2: lipoyl(octanoyl) transferase (EC 2.3.1.181). Genes: lipB (IQ247_06370, A0A8J7JTM0)
  octanoyl-[ACP] + L-lysyl-[protein] = N(6)-octanoyl-L-lysyl-[protein] + holo-[ACP] + H(+) [RHEA:17665]
Step 2 of 2: lipoyl synthase (EC 2.8.1.8). Genes: lipA (IQ247_00865, A0A8J7F8D8), lipA (IQ247_30435, A0A8J7FE09)
  [[Fe-S] cluster scaffold protein carrying a second [4Fe-4S](2+) cluster] + N(6)-octanoyl-L-lysyl-[protein] + 2 oxidized [2Fe-2S]-[ferredoxin] + 2 S-adenosyl-L-methionine + 4 H(+) = [[Fe-S] cluster scaffold protein] + N(6)-[(R)-dihydrolipoyl]-L-lysyl-[protein] + 4 Fe(3+) + 2 hydrogen sulfide + 2 5'-deoxyadenosine + 2 L-methionine + 2 reduced [2Fe-2S]-[ferredoxin] [RHEA:16585]
